Organism: Actinomadura montaniterrae. Proteins placed by automatic annotation (unreviewed entries).

Member: trehalose-phosphatase (EC 3.1.3.12). Genes: otsB (F9B16_50160, A0A6L3VDU4)
  alpha,alpha-trehalose 6-phosphate + H2O = alpha,alpha-trehalose + phosphate [RHEA:23420]
Other members. Genes: treZ (F9B16_35610, A0A6L3VS43)

Pathway: trehalose biosynthesis (glycan biosynthesis) in Actinomadura montaniterrae.
